GMP biosynthesis in Roseovarius gaetbuli

Class: Purine metabolism. Proteins placed by automatic annotation (unreviewed entries).

Sub-pathway: GMP from XMP (L-Gln route)
Step 1 of 1: GMP synthase (glutamine-hydrolyzing) (EC 6.3.5.2). Genes: guaA_1 (ROG8370_00165, A0A1X6Y527)
  XMP + L-glutamine + ATP + H2O = GMP + L-glutamate + AMP + diphosphate + 2 H(+) [RHEA:11680]
